Organism: Thalassolituus oleivorans MIL-1, genome GCF_000355675.1 (Gammaproteobacteria); 1 of 1 orthologous groups of one pathway present.

- Eda, 2-keto-3-deoxy-6-phosphogluconate aldolase (COG0800; EC 4.1.2.14): TOL_RS10185 (WP_015487241.1, 202 aa)
  2-dehydro-3-deoxy-6-phospho-D-gluconate = D-glyceraldehyde 3-phosphate + pyruvate

Pathway or system: Entner-Doudoroff pathway.
